L-valine biosynthesis in Prodigiosinella confusarubida

Class: Amino-acid biosynthesis. Proteins placed by automatic annotation (unreviewed entries).

Sub-pathway: L-valine from pyruvate
Step 1 of 4: acetolactate synthase (EC 2.2.1.6). Genes: Ser39006_003725 (A0A2I5T366), Ser39006_006025 (A0A2I5T4B2), Ser39006_006100 (A0A2I5T4C7), Ser39006_006105 (A0A2I5TGQ3), ilvB (Ser39006_006030, A0A2I5TGR4)
  2 pyruvate + H(+) = (2S)-2-acetolactate + CO2 [RHEA:25249]
Step 2 of 4: ketol-acid reductoisomerase (NADP(+)) (EC 1.1.1.86); ketol-acid reductoisomerase [NAD(P)(+)] (EC 1.1.1.383). Genes: ilvC (Ser39006_003760, A0A2I5T363)
  (2R)-2,3-dihydroxy-3-methylbutanoate + NADP(+) = (2S)-2-acetolactate + NADPH + H(+) [RHEA:22068]
  (2R,3R)-2,3-dihydroxy-3-methylpentanoate + NADP(+) = (S)-2-ethyl-2-hydroxy-3-oxobutanoate + NADPH + H(+) [RHEA:13493]
Step 3 of 4: dihydroxy-acid dehydratase (EC 4.2.1.9). Genes: ilvD (Ser39006_003740, A0A2I5TFH9)
  (2R,3R)-2,3-dihydroxy-3-methylpentanoate = (S)-3-methyl-2-oxopentanoate + H2O [RHEA:27694]
  (2R)-2,3-dihydroxy-3-methylbutanoate = 3-methyl-2-oxobutanoate + H2O [RHEA:24809]
Step 4 of 4: branched-chain-amino-acid transaminase (EC 2.6.1.42). Genes: ilvE (Ser39006_003735, A0A2I5T359)
  L-valine + 2-oxoglutarate = 3-methyl-2-oxobutanoate + L-glutamate [RHEA:24813]
  L-leucine + 2-oxoglutarate = 4-methyl-2-oxopentanoate + L-glutamate [RHEA:18321]
  L-isoleucine + 2-oxoglutarate = (S)-3-methyl-2-oxopentanoate + L-glutamate [RHEA:24801]
